Type III secretion system in Gimibacter soli 6D33

Genome GCF_028463845.1 (Alphaproteobacteria); 5 of 37 orthologous groups present.

- MltE, Lytic murein transglycosylase or regulatory protein (may contain LysM/invasin domain), includes type III secretion system proteins IagB/IpgF/YsaH (COG0741): PH603_RS14520 (WP_289503326.1, 623 aa)
- SctL, Flagellar biosynthesis/Type III secretion system stator protein FliH/YscL/OrgB/HrpE, SctL family (COG1317): PH603_RS06405 (WP_289505198.1, 216 aa)
- SctN, Flagellar biosynthesis/Type III secretion system ATPase FliI/YscN/InvC/EscN, SctN family (COG1157): PH603_RS06345 (WP_289505185.1, 456 aa)
- SctQ, Flagellar biosynthesis/Type III secretion system protein FliN/YscQ/SpaO/HrcQ, SctQ family (COG1886): PH603_RS06400 (WP_289505197.1, 113 aa), PH603_RS07875 (WP_289505530.1, 78 aa)
- YlqH, Type III secretion system substrate exporter, FlhB-like (COG2257): PH603_RS09165 (WP_289502063.1, 109 aa)
Not found in this genome: FlgN (COG3418), LcrH (COG6021), LcrQ (COG6030), SctA (COG6009), SctB (COG6010), SctD (COG6011), SctE (COG5613), SctF (COG6012), SctG (COG3126), SctI (COG6013), SctJ (COG4669), SctK (COG6014), SctO (COG6015), SctP (COG6016), SctR (COG4790), SctS (COG4794), SctT (COG4791), SctU (COG4792), SctV (COG4789), SctW (COG6017), SycN (COG6023), TyeA (COG6024), YopE (COG6025), YopH (COG5599), YopM (COG4886), YopP (COG6026), YopR (COG6028), YopT (COG6029), YscB (COG6020), YscE (COG6019), YscG (COG6018), YscX (COG6022)
